One subsystem of EMBL GEMs Ectothiorhodospira magna B7 7, a genome-scale metabolic model of Ectothiorhodospira magna B7 7: 3 reactions.
The model file names no subsystems; reactions are grouped by the subsystem or pathway that their identifiers have in BiGG, VMH, KEGG or MetaCyc, so a group may be only a fragment of its pathway.

- H+ + NADPH + O2 + Stearoyl-CoA (n-C18:0CoA) -> 2 H2O + NADP+ + Octadecenoyl-CoA (n-C18:1CoA) in the cytosol. Stearoyl CoA desaturase  n C180CoA   n C181CoA (EC 1.14.19.1), no gene assigned.
- ATP + 8 CoA + 6 FAD + 7 H2O + Hexadecenoate (n-C16:1) + 7 NAD+ -> 8 Acetyl-CoA + AMP + 6 FADH2 + 7 H+ + 7 NADH + Diphosphate in the cytosol. FAO11, no gene assigned.
- ATP + 9 CoA + 8 FAD + 8 H2O + 8 NAD+ + Octadecanoate (n-C18:0) -> 9 Acetyl-CoA + AMP + 8 FADH2 + 8 H+ + 8 NADH + Diphosphate in the cytosol. Fatty acid oxidation (octadecanoate), no gene assigned.

Subsystem: Fatty Acid Metabolism